Urea cycle in Lelliottia amnigena
Subsystem of Lelliottia_amnigena_S13_bc13_testmultiplegenomes (TheMEMOLab/SalmonMicrobialGenomeAtlas_SMGA), a genome-scale metabolic model of Lelliottia amnigena. It holds 7 reactions and 16 genes.

- Acetyl-CoA + L-glutamate → N-acetyl-L-glutamate(2-) + CoA + H+ in the cytosol. N-acetylglutamate synthase (EC 2.3.1.1), encoded by Lelliottia_amnigena_S13_bc13__testmultiplegenomes.RAST.CDS.4932 or (Lelliottia_amnigena_S13_bc13__testmultiplegenomes.RAST.CDS.372 or Lelliottia_amnigena_S13_bc13__testmultiplegenomes.RAST.CDS.1431 or Lelliottia_amnigena_S13_bc13__testmultiplegenomes.RAST.CDS.1258 or Lelliottia_amnigena_S13_bc13__testmultiplegenomes.RAST.CDS.4161 or Lelliottia_amnigena_S13_bc13__testmultiplegenomes.RAST.CDS.1428 or Lelliottia_amnigena_S13_bc13__testmultiplegenomes.RAST.CDS.4909).
- N(2)-acetyl-L-ornithine + H2O ⇌ Acetate + Ornithine in the cytosol. Acetylornithine deacetylase, reversible, encoded by Lelliottia_amnigena_S13_bc13__testmultiplegenomes.RAST.CDS.4018.
- Carbamoyl phosphate + Ornithine ⇌ L-citrulline + H+ + phosphate in the cytosol. ornithine carbamoyltransferase (EC 2.1.3.3), encoded by Lelliottia_amnigena_S13_bc13__testmultiplegenomes.RAST.CDS.3338 or Lelliottia_amnigena_S13_bc13__testmultiplegenomes.RAST.CDS.3339 or Lelliottia_amnigena_S13_bc13__testmultiplegenomes.RAST.CDS.3343.
- H+ + Ornithine → CO2 + Putrescine in the cytosol. Ornithine Decarboxylase (EC 4.1.1.17), encoded by Lelliottia_amnigena_S13_bc13__testmultiplegenomes.RAST.CDS.2553 or Lelliottia_amnigena_S13_bc13__testmultiplegenomes.RAST.CDS.2554 or Lelliottia_amnigena_S13_bc13__testmultiplegenomes.RAST.CDS.4796.
- S-Adenosylmethioninamine + Putrescine → 5-Methylthioadenosine + H+ + Spermidine in the cytosol. Spermidine Synthase (EC 2.5.1.16), encoded by Lelliottia_amnigena_S13_bc13__testmultiplegenomes.RAST.CDS.3083.
- 2-acetamido-5-oxopentanoate + NADP+ + phosphate ⇌ N-acetyl-L-gamma-glutamyl phosphate(3-) + H+ + NADPH in the cytosol. N-acetyl-g-glutamyl-phosphate reductase (EC 1.2.1.38), encoded by Lelliottia_amnigena_S13_bc13__testmultiplegenomes.RAST.CDS.4019.
- L-Glutamate 5-semialdehyde → 1-Pyrroline-5-carboxylate + H2O + H+ in the cytosol. L-Glutamate 5-Semialdehyde Dehydratase (Spontaneous), no gene assigned.